Alanine, aspartate and glutamate metabolism - Butyrivibrio fibrisolvens
KEGG pathway bfi00250
Organism: Butyrivibrio fibrisolvens (Prokaryotes > Bacteria > Clostridia > Butyrivibrio)
Derived from the reference map by orthology, which does not show that the pathway is active here.
Class: Metabolism > Amino acid metabolism

## Reactions
L-Glutamate <=> Ammonia + 2-Oxoglutarate. L-Glutamate + NADP+ + H2O <=> 2-Oxoglutarate + Ammonia + NADPH + H+ (R00248, EC 1.4.1.13, 1.4.1.4). Catalysed by glutamate dehydrogenase (NADP+): CIY_14620; glutamate synthase (NADPH) large chain: CIY_15160; glutamate synthase (NADPH) small chain: CIY_15170, CIY_15730.
L-Glutamine + 2-Oxoglutarate => L-Glutamate. 2 L-Glutamate + NADP+ <=> L-Glutamine + 2-Oxoglutarate + NADPH + H+ (R00114, EC 1.4.1.13). Catalysed by glutamate synthase (NADPH) large chain: CIY_15160; glutamate synthase (NADPH) small chain: CIY_15170, CIY_15730.
L-Glutamate => L-Glutamine. ATP + L-Glutamate + Ammonia <=> ADP + Orthophosphate + L-Glutamine (R00253, EC 6.3.1.2). Catalysed by glutamine synthetase: CIY_02620, CIY_15190, CIY_15220.
L-Glutamine => Ammonia + L-Glutamate. L-Glutamine + H2O <=> L-Glutamate + Ammonia (R00256, EC 6.3.5.5). Catalysed by carbamoyl-phosphate synthase large subunit: CIY_22920; carbamoyl-phosphate synthase small subunit: CIY_22930.
L-Glutamine => Carbamoyl phosphate. 2 ATP + L-Glutamine + HCO3- + H2O <=> 2 ADP + Orthophosphate + L-Glutamate + Carbamoyl phosphate (R00575, EC 6.3.5.5). Catalysed by carbamoyl-phosphate synthase large subunit: CIY_22920; carbamoyl-phosphate synthase small subunit: CIY_22930.
L-Glutamine => D-Glucosamine 6-phosphate. L-Glutamine + D-Fructose 6-phosphate <=> L-Glutamate + D-Glucosamine 6-phosphate (R00768, EC 2.6.1.16). Catalysed by glutamine---fructose-6-phosphate transaminase (isomerizing): CIY_26250.
L-Glutamine => 5-Phosphoribosylamine. 5-Phosphoribosylamine + Diphosphate + L-Glutamate <=> L-Glutamine + 5-Phospho-alpha-D-ribose 1-diphosphate + H2O (R01072, EC 2.4.2.14). Catalysed by amidophosphoribosyltransferase: CIY_14600.
L-Aspartate <=> Oxaloacetate. L-Aspartate + 2-Oxoglutarate <=> Oxaloacetate + L-Glutamate (R00355, EC 2.6.1.1). Catalysed by aspartate aminotransferase: CIY_29840.
L-Aspartate => Oxaloacetate. L-Aspartate + H2O + Oxygen <=> Oxaloacetate + Ammonia + Hydrogen peroxide (R00357, EC 1.4.3.16). Catalysed by L-aspartate oxidase: CIY_04250.
L-Asparagine => L-Aspartate. L-Asparagine + H2O <=> L-Aspartate + Ammonia (R00485, EC 3.5.1.1). Catalysed by L-asparaginase: CIY_04320.
L-Aspartate <=> D-Aspartate (R00491, EC 5.1.1.13). Catalysed by aspartate racemase: CIY_31600.
L-Aspartate <=> L-Asparagine. ATP + L-Aspartate + L-Glutamine + H2O <=> AMP + Diphosphate + L-Asparagine + L-Glutamate (R00578, EC 6.3.5.4). Catalysed by asparagine synthase (glutamine-hydrolysing): CIY_15180.
L-Aspartate => N6-(1,2-Dicarboxyethyl)-AMP. GTP + IMP + L-Aspartate <=> GDP + Orthophosphate + N6-(1,2-Dicarboxyethyl)-AMP (R01135, EC 6.3.4.4). Catalysed by adenylosuccinate synthase: CIY_19900.
N6-(1,2-Dicarboxyethyl)-AMP => Fumarate. N6-(1,2-Dicarboxyethyl)-AMP <=> Fumarate + AMP (R01083, EC 4.3.2.2). Catalysed by adenylosuccinate lyase: CIY_14610.
L-Aspartate => N-Carbamoyl-L-aspartate. Carbamoyl phosphate + L-Aspartate <=> Orthophosphate + N-Carbamoyl-L-aspartate (R01397, EC 2.1.3.2). Catalysed by aspartate carbamoyltransferase catalytic subunit: CIY_08620; aspartate carbamoyltransferase regulatory subunit: CIY_08600.
L-Aspartate => N-(L-Arginino)succinate. ATP + L-Citrulline + L-Aspartate <=> AMP + Diphosphate + N-(L-Arginino)succinate (R01954, EC 6.3.4.5). Catalysed by argininosuccinate synthase: CIY_21890.
N-(L-Arginino)succinate => Fumarate. N-(L-Arginino)succinate <=> Fumarate + L-Arginine (R01086, EC 4.3.2.1). Catalysed by argininosuccinate lyase: CIY_16700.
